Polyprenyl Metabolism in Tetragenococcus solitarius NBRC 100494
Subsystem of EMBL GEMs Tetragenococcus solitarius NBRC 100494, a genome-scale metabolic model of Tetragenococcus solitarius NBRC 100494. It holds 3 reactions and 1 gene.
The model file names no subsystems; reactions are grouped by the subsystem or pathway that their identifiers have in BiGG, VMH, KEGG or MetaCyc, so a group may be only a fragment of its pathway.

1. Decaprenyl synthase (DPPS), EC 2.5.1.91
   Farnesyl diphosphate + 7 Isopentenyl diphosphate → 7 Diphosphate + All trans Decaprenyl diphosphate  (cytosol)

2. Undecaprenyl-diphosphate synthase (UDPDPS)
   Isopentenyl diphosphate + All trans Decaprenyl diphosphate → Diphosphate + Undecaprenyl diphosphate  (cytosol)
   Genes: WP_068710505.1

3. 2C-methyl-D-erythritol 2,4 cyclodiphosphate dehydratase (MECDPDH)
   2-C-methyl-D-erythritol 2,4-cyclodiphosphate + H+ → 1-hydroxy-2-methyl-2-(E)-butenyl 4-diphosphate + H2O  (cytosol)